phaeogem Hapterophycus canaliculatus MALE: phosphatidate biosynthesis (yeast)
Organism: Hapterophycus canaliculatus
5 reactions and 61 genes.

- glycerone phosphate + NADH + H+ => NAD+ + sn-glycerol 3-phosphate in the cytosol. sn-Glycerol-3-phosphate:NAD+ 2-oxidoreductase, encoded by (H_canaliculatus_M_contigs7685_1_1) or (H_canaliculatus_M_contigs4966_1_1) or (H_canaliculatus_M_contigs43488_1_1) or (H_canaliculatus_M_contigs13453_1_1) or (H_canaliculatus_M_contigs26659_1_1) or (H_canaliculatus_M_contigs4629_1_1) or (H_canaliculatus_M_contigs26203_1_1) or (H_canaliculatus_M_contigs43488_1_1 and H_canaliculatus_M_contigs48551_1_1) or (H_canaliculatus_M_contigs48551_1_1) or (H_canaliculatus_M_contigs75266_1_1 and H_canaliculatus_M_contigs43488_1_1 and H_canaliculatus_M_contigs26659_1_1 and H_canaliculatus_M_contigs48551_1_1) or (H_canaliculatus_M_contigs32034_1_1 and H_canaliculatus_M_contigs13453_1_1) or (H_canaliculatus_M_contigs59122_1_1 and H_canaliculatus_M_contigs26203_1_1) or (H_canaliculatus_M_contigs75266_1_1) or (H_canaliculatus_M_contigs32034_1_1 and H_canaliculatus_M_contigs13453_1_1 and H_canaliculatus_M_contigs4966_1_1) or (H_canaliculatus_M_contigs59122_1_1).
- oleoyl-CoA + sn-glycerol 3-phosphate => 1-oleoyl-sn-glycerol 3-phosphate + coenzyme A in the cytosol. RXNQT-4385, encoded by (H_canaliculatus_M_contigs394_6_1) or (H_canaliculatus_M_contigs62616_1_1) or (H_canaliculatus_M_contigs74285_1_1) or (H_canaliculatus_M_contigs17549_1_2) or (H_canaliculatus_M_contigs9668_1_1) or (H_canaliculatus_M_contigs23545_1_1) or (H_canaliculatus_M_contigs17549_1_2 and H_canaliculatus_M_contigs58986_1_2) or (H_canaliculatus_M_contigs30470_1_1) or (H_canaliculatus_M_contigs72977_1_1) or (H_canaliculatus_M_contigs63108_1_1 and H_canaliculatus_M_contigs54613_2_1) or (H_canaliculatus_M_contigs19580_1_1) or (H_canaliculatus_M_contigs48445_1_1) or (H_canaliculatus_M_contigs10650_2_1 and H_canaliculatus_M_contigs39309_1_1) or (H_canaliculatus_M_contigs58986_1_2) or (H_canaliculatus_M_contigs10044_1_1) or (H_canaliculatus_M_contigs24051_1_1) or (H_canaliculatus_M_contigs5346_4_1).
- oleoyl-CoA + 1-oleoyl-sn-glycerol 3-phosphate => bisoleoyl phosphatidate + coenzyme A in the cytosol. RXN-15043, encoded by (H_canaliculatus_M_contigs26706_1_1) or (H_canaliculatus_M_contigs5686_2_1) or (H_canaliculatus_M_contigs5706_1_1) or (H_canaliculatus_M_contigs2321_1_1) or (H_canaliculatus_M_contigs14389_1_1 and H_canaliculatus_M_contigs34626_1_1) or (H_canaliculatus_M_contigs21865_1_1) or (H_canaliculatus_M_contigs62473_1_1 and H_canaliculatus_M_contigs52564_1_1) or (H_canaliculatus_M_contigs22768_1_3) or (H_canaliculatus_M_contigs22753_1_1) or (H_canaliculatus_M_contigs65768_2_1) or (H_canaliculatus_M_contigs28091_1_1 and H_canaliculatus_M_contigs22038_1_1) or (H_canaliculatus_M_contigs45573_1_1) or (H_canaliculatus_M_contigs23290_1_1) or (H_canaliculatus_M_contigs34626_1_1) or (H_canaliculatus_M_contigs36740_1_1) or (H_canaliculatus_M_contigs22753_1_1 and H_canaliculatus_M_contigs23290_1_1) or (H_canaliculatus_M_contigs6113_1_1 and H_canaliculatus_M_contigs45573_1_1) or (H_canaliculatus_M_contigs14389_1_1) or (H_canaliculatus_M_contigs21311_1_1) or (H_canaliculatus_M_contigs25181_1_1) or (H_canaliculatus_M_contigs26706_1_1 and H_canaliculatus_M_contigs29363_1_1) or (H_canaliculatus_M_contigs22038_1_1) or (H_canaliculatus_M_contigs17617_1_1 and H_canaliculatus_M_contigs22768_1_3) or (H_canaliculatus_M_contigs28091_1_1 and H_canaliculatus_M_contigs52830_1_1 and H_canaliculatus_M_contigs22038_1_1 and H_canaliculatus_M_contigs44246_1_1) or (H_canaliculatus_M_contigs5706_1_1 and H_canaliculatus_M_contigs21311_1_1) or (H_canaliculatus_M_contigs21865_1_1 and H_canaliculatus_M_contigs37610_1_1) or (H_canaliculatus_M_contigs30108_2_1) or (H_canaliculatus_M_contigs6113_1_1) or (H_canaliculatus_M_contigs28091_1_1) or (H_canaliculatus_M_contigs25181_1_1 and H_canaliculatus_M_contigs21171_1_1) or (H_canaliculatus_M_contigs44246_1_1) or (H_canaliculatus_M_contigs46365_2_1) or (H_canaliculatus_M_contigs17617_1_1) or (H_canaliculatus_M_contigs57679_1_1).
- glycerone phosphate + oleoyl-CoA => 1-oleoyl-2-lyso-glycerone phosphate + coenzyme A in the cytosol. RXN-15044, encoded by (H_canaliculatus_M_contigs9668_1_1) or (H_canaliculatus_M_contigs394_6_1) or (H_canaliculatus_M_contigs2395_2_1).
- 1-oleoyl-2-lyso-glycerone phosphate + NADPH + H+ => 1-oleoyl-sn-glycerol 3-phosphate + NADP+ in the cytosol. acylglycerone-phosphate reductase, encoded by H_canaliculatus_M_contigs3884_4_1 and H_canaliculatus_M_contigs15020_2_1.

Genes: H_canaliculatus_M_contigs7685_1_1, H_canaliculatus_M_contigs4966_1_1, H_canaliculatus_M_contigs43488_1_1, H_canaliculatus_M_contigs13453_1_1, H_canaliculatus_M_contigs26659_1_1, H_canaliculatus_M_contigs4629_1_1, H_canaliculatus_M_contigs26203_1_1, H_canaliculatus_M_contigs48551_1_1, H_canaliculatus_M_contigs75266_1_1, H_canaliculatus_M_contigs32034_1_1, H_canaliculatus_M_contigs59122_1_1, H_canaliculatus_M_contigs26706_1_1, H_canaliculatus_M_contigs5686_2_1, H_canaliculatus_M_contigs5706_1_1, H_canaliculatus_M_contigs2321_1_1, H_canaliculatus_M_contigs14389_1_1, H_canaliculatus_M_contigs34626_1_1, H_canaliculatus_M_contigs21865_1_1, H_canaliculatus_M_contigs62473_1_1, H_canaliculatus_M_contigs52564_1_1, H_canaliculatus_M_contigs22768_1_3, H_canaliculatus_M_contigs22753_1_1, H_canaliculatus_M_contigs65768_2_1, H_canaliculatus_M_contigs28091_1_1, H_canaliculatus_M_contigs22038_1_1, H_canaliculatus_M_contigs45573_1_1, H_canaliculatus_M_contigs23290_1_1, H_canaliculatus_M_contigs36740_1_1, H_canaliculatus_M_contigs6113_1_1, H_canaliculatus_M_contigs21311_1_1, H_canaliculatus_M_contigs25181_1_1, H_canaliculatus_M_contigs29363_1_1, H_canaliculatus_M_contigs17617_1_1, H_canaliculatus_M_contigs52830_1_1, H_canaliculatus_M_contigs44246_1_1, H_canaliculatus_M_contigs37610_1_1, H_canaliculatus_M_contigs30108_2_1, H_canaliculatus_M_contigs21171_1_1, H_canaliculatus_M_contigs46365_2_1, H_canaliculatus_M_contigs57679_1_1, H_canaliculatus_M_contigs9668_1_1, H_canaliculatus_M_contigs394_6_1, H_canaliculatus_M_contigs2395_2_1, H_canaliculatus_M_contigs62616_1_1, H_canaliculatus_M_contigs74285_1_1, H_canaliculatus_M_contigs17549_1_2, H_canaliculatus_M_contigs23545_1_1, H_canaliculatus_M_contigs58986_1_2, H_canaliculatus_M_contigs30470_1_1, H_canaliculatus_M_contigs72977_1_1, H_canaliculatus_M_contigs63108_1_1, H_canaliculatus_M_contigs54613_2_1, H_canaliculatus_M_contigs19580_1_1, H_canaliculatus_M_contigs48445_1_1, H_canaliculatus_M_contigs10650_2_1, H_canaliculatus_M_contigs39309_1_1, H_canaliculatus_M_contigs10044_1_1, H_canaliculatus_M_contigs24051_1_1, H_canaliculatus_M_contigs5346_4_1, H_canaliculatus_M_contigs3884_4_1, H_canaliculatus_M_contigs15020_2_1